Organism: Trueperella pecoris. Proteins placed by automatic annotation (unreviewed entries).

Sub-pathway: isopentenyl diphosphate from 1-deoxy-D-xylulose 5-phosphate
Step 1 of 6: 1-deoxy-D-xylulose-5-phosphate reductoisomerase (EC 1.1.1.267). Genes: dxr (INS88_03560, A0A7M1QVZ6)
  2-C-methyl-D-erythritol 4-phosphate + NADP(+) = 1-deoxy-D-xylulose 5-phosphate + NADPH + H(+) [RHEA:13717]
Step 2 of 6: 2-C-methyl-D-erythritol 4-phosphate cytidylyltransferase (EC 2.7.7.60). Genes: ispD (INS88_09680, A0A7M1QU53)
  2-C-methyl-D-erythritol 4-phosphate + CTP + H(+) = 4-CDP-2-C-methyl-D-erythritol + diphosphate [RHEA:13429]
Step 3 of 6: 4-(cytidine 5'-diphospho)-2-C-methyl-D-erythritol kinase (EC 2.7.1.148). Genes: ispE (INS88_08755, A0A7M1QU62)
  4-CDP-2-C-methyl-D-erythritol + ATP = 4-CDP-2-C-methyl-D-erythritol 2-phosphate + ADP + H(+) [RHEA:18437]
Step 4 of 6: 2-C-methyl-D-erythritol 2,4-cyclodiphosphate synthase (EC 4.6.1.12). Genes: ispF (INS88_09675, A0A7M1QUC2)
  4-CDP-2-C-methyl-D-erythritol 2-phosphate = 2-C-methyl-D-erythritol 2,4-cyclic diphosphate + CMP [RHEA:23864]
Step 5 of 6: (E)-4-hydroxy-3-methylbut-2-enyl-diphosphate synthase (flavodoxin) (EC 1.17.7.3). Genes: ispG (INS88_03570, A0A7M1QXU2)
  (2E)-4-hydroxy-3-methylbut-2-enyl diphosphate + oxidized [flavodoxin] + H2O + 2 H(+) = 2-C-methyl-D-erythritol 2,4-cyclic diphosphate + reduced [flavodoxin] [RHEA:43604]
Step 6 of 6: 4-hydroxy-3-methylbut-2-enyl diphosphate reductase (EC 1.17.7.4). Genes: ispH (INS88_08550, A0A7M1QZ00)
  isopentenyl diphosphate + 2 oxidized [2Fe-2S]-[ferredoxin] + H2O = (2E)-4-hydroxy-3-methylbut-2-enyl diphosphate + 2 reduced [2Fe-2S]-[ferredoxin] + 2 H(+) [RHEA:24488]
  dimethylallyl diphosphate + 2 oxidized [2Fe-2S]-[ferredoxin] + H2O = (2E)-4-hydroxy-3-methylbut-2-enyl diphosphate + 2 reduced [2Fe-2S]-[ferredoxin] + 2 H(+) [RHEA:24825]

Pathway: isopentenyl diphosphate biosynthesis via DXP pathway (isoprenoid biosynthesis) in Trueperella pecoris.
